Reactions with no subsystem in Rhodotorula toruloides (part 7 of 17)
Subsystem of IMPORTMODELS (hanpo-GEM), a genome-scale metabolic model of Rhodotorula toruloides. It holds 2946 reactions and 324 genes.

reaction | equation | compartment | EC | gene rule | PMID
IPC synthase (PI (1-16:1, 2-16:1) ceramide-2' (C24)) | ceramide-2' (C24) [Golgi] + 1-phosphatidyl-1D-myo-inositol (1-16:1, 2-16:1) [Golgi membrane] → inositol-P-ceramide B' (C24) [Golgi] + diglyceride (1-16:1, 2-16:1) [Golgi membrane] | several | 2.-.-.- | RHTO_02119 and RHTO_06200 | -
diglyceride (1-16:1, 2-16:1) transport, ER membrane-Golgi membrane | diglyceride (1-16:1, 2-16:1) [endoplasmic reticulum membrane] ⇌ diglyceride (1-16:1, 2-16:1) [Golgi membrane] | several | - | - | -
IPC synthase (PI (1-18:0, 2-16:1) ceramide-2' (C24)) | ceramide-2' (C24) [Golgi] + 1-phosphatidyl-1D-myo-inositol (1-18:0, 2-16:1) [Golgi membrane] → inositol-P-ceramide B' (C24) [Golgi] + diglyceride (1-18:0, 2-16:1) [Golgi membrane] | several | 2.-.-.- | RHTO_02119 and RHTO_06200 | -
diglyceride (1-18:0, 2-16:1) transport, ER membrane-Golgi membrane | diglyceride (1-18:0, 2-16:1) [endoplasmic reticulum membrane] ⇌ diglyceride (1-18:0, 2-16:1) [Golgi membrane] | several | - | - | -
IPC synthase (PI (1-18:1, 2-16:1) ceramide-2' (C24)) | ceramide-2' (C24) [Golgi] + 1-phosphatidyl-1D-myo-inositol (1-18:1, 2-16:1) [Golgi membrane] → inositol-P-ceramide B' (C24) [Golgi] + diglyceride (1-18:1, 2-16:1) [Golgi membrane] | several | 2.-.-.- | RHTO_02119 and RHTO_06200 | -
diglyceride (1-18:1, 2-16:1) transport, ER membrane-Golgi membrane | diglyceride (1-18:1, 2-16:1) [endoplasmic reticulum membrane] ⇌ diglyceride (1-18:1, 2-16:1) [Golgi membrane] | several | - | - | -
IPC synthase (PI (1-16:0, 2-18:1) ceramide-2' (C24)) | ceramide-2' (C24) [Golgi] + 1-phosphatidyl-1D-myo-inositol (1-16:0, 2-18:1) [Golgi membrane] → inositol-P-ceramide B' (C24) [Golgi] + diglyceride (1-16:0, 2-18:1) [Golgi membrane] | several | 2.-.-.- | RHTO_02119 and RHTO_06200 | -
diglyceride (1-16:0, 2-18:1) transport, ER membrane-Golgi membrane | diglyceride (1-16:0, 2-18:1) [endoplasmic reticulum membrane] ⇌ diglyceride (1-16:0, 2-18:1) [Golgi membrane] | several | - | - | -
IPC synthase (PI (1-16:1, 2-18:1) ceramide-2' (C24)) | ceramide-2' (C24) [Golgi] + 1-phosphatidyl-1D-myo-inositol (1-16:1, 2-18:1) [Golgi membrane] → inositol-P-ceramide B' (C24) [Golgi] + diglyceride (1-16:1, 2-18:1) [Golgi membrane] | several | 2.-.-.- | RHTO_02119 and RHTO_06200 | -
diglyceride (1-16:1, 2-18:1) transport, ER membrane-Golgi membrane | diglyceride (1-16:1, 2-18:1) [endoplasmic reticulum membrane] ⇌ diglyceride (1-16:1, 2-18:1) [Golgi membrane] | several | - | - | -
IPC synthase (PI (1-18:0, 2-18:1) ceramide-2' (C24)) | ceramide-2' (C24) [Golgi] + 1-phosphatidyl-1D-myo-inositol (1-18:0, 2-18:1) [Golgi membrane] → inositol-P-ceramide B' (C24) [Golgi] + diglyceride (1-18:0, 2-18:1) [Golgi membrane] | several | 2.-.-.- | RHTO_02119 and RHTO_06200 | -
diglyceride (1-18:0, 2-18:1) transport, ER membrane-Golgi membrane | diglyceride (1-18:0, 2-18:1) [endoplasmic reticulum membrane] ⇌ diglyceride (1-18:0, 2-18:1) [Golgi membrane] | several | - | - | -
IPC synthase (PI (1-18:1, 2-18:1) ceramide-2' (C24)) | ceramide-2' (C24) [Golgi] + 1-phosphatidyl-1D-myo-inositol (1-18:1, 2-18:1) [Golgi membrane] → inositol-P-ceramide B' (C24) [Golgi] + diglyceride (1-18:1, 2-18:1) [Golgi membrane] | several | 2.-.-.- | RHTO_02119 and RHTO_06200 | -
diglyceride (1-18:1, 2-18:1) transport, ER membrane-Golgi membrane | diglyceride (1-18:1, 2-18:1) [endoplasmic reticulum membrane] ⇌ diglyceride (1-18:1, 2-18:1) [Golgi membrane] | several | - | - | -
ceramide-2' (C24) [Golgi] SLIME rxn | ceramide-2' (C24) [Golgi] → 0.66814 ceramide backbone [Golgi] + 0.28448 C18:0 chain [cytoplasm] + 0.36864 C24:0 chain [cytoplasm] | several | - | - | -
ceramide transport | ceramide backbone [Golgi] → ceramide backbone [cytoplasm] | several | - | - | -
ceramide transport | ceramide-2 (C24) [Golgi] ⇌ ceramide-2 (C24) [endoplasmic reticulum] | several | - | - | -
ceramide-3 synthase (24C) | ceramide-2 (C24) + H+ + NADPH + oxygen → ceramide-3 (C24) + H2O + NADP(+) | endoplasmic reticulum | 1.-.-.- | RHTO_04128 | -
ceramide-4 synthase (24C) | ceramide-3 (C24) + H+ + NADPH + oxygen → ceramide-4 (C24) + H2O + NADP(+) | endoplasmic reticulum | 1.-.-.- | RHTO_04128 | -
ceramide transport | ceramide-4 (C24) [Golgi] ⇌ ceramide-4 (C24) [endoplasmic reticulum] | several | - | - | -
ceramide-3 (Phytosphingosine:n-C24:0OH) transport | ceramide-3 (C24) [endoplasmic reticulum] ⇌ ceramide-3 (C24) [Golgi] | several | - | - | -
IPC synthase (PI (1-16:0, 2-16:1) ceramide-3 (C24)) | ceramide-3 (C24) [Golgi] + 1-phosphatidyl-1D-myo-inositol (1-16:0, 2-16:1) [Golgi membrane] → inositol-P-ceramide C (C24) [Golgi] + diglyceride (1-16:0, 2-16:1) [Golgi membrane] | several | 2.-.-.- | RHTO_02119 and RHTO_06200 | -
inositol-P-ceramide C (C24) [Golgi] SLIME rxn | inositol-P-ceramide C (C24) [Golgi] → 0.92626 inositol-P-ceramide backbone [Golgi] + 0.28448 C18:0 chain [cytoplasm] + 0.36864 C24:0 chain [cytoplasm] | several | - | - | -
IPC transport | inositol-P-ceramide C (C24) [Golgi] ⇌ inositol-P-ceramide C (C24) [endoplasmic reticulum] | several | - | - | -
IPC synthase (PI (1-16:1, 2-16:1) ceramide-3 (C24)) | ceramide-3 (C24) [Golgi] + 1-phosphatidyl-1D-myo-inositol (1-16:1, 2-16:1) [Golgi membrane] → inositol-P-ceramide C (C24) [Golgi] + diglyceride (1-16:1, 2-16:1) [Golgi membrane] | several | 2.-.-.- | RHTO_02119 and RHTO_06200 | -
IPC synthase (PI (1-18:0, 2-16:1) ceramide-3 (C24)) | ceramide-3 (C24) [Golgi] + 1-phosphatidyl-1D-myo-inositol (1-18:0, 2-16:1) [Golgi membrane] → inositol-P-ceramide C (C24) [Golgi] + diglyceride (1-18:0, 2-16:1) [Golgi membrane] | several | 2.-.-.- | RHTO_02119 and RHTO_06200 | -
IPC synthase (PI (1-18:1, 2-16:1) ceramide-3 (C24)) | ceramide-3 (C24) [Golgi] + 1-phosphatidyl-1D-myo-inositol (1-18:1, 2-16:1) [Golgi membrane] → inositol-P-ceramide C (C24) [Golgi] + diglyceride (1-18:1, 2-16:1) [Golgi membrane] | several | 2.-.-.- | RHTO_02119 and RHTO_06200 | -
IPC synthase (PI (1-16:0, 2-18:1) ceramide-3 (C24)) | ceramide-3 (C24) [Golgi] + 1-phosphatidyl-1D-myo-inositol (1-16:0, 2-18:1) [Golgi membrane] → inositol-P-ceramide C (C24) [Golgi] + diglyceride (1-16:0, 2-18:1) [Golgi membrane] | several | 2.-.-.- | RHTO_02119 and RHTO_06200 | -
IPC synthase (PI (1-16:1, 2-18:1) ceramide-3 (C24)) | ceramide-3 (C24) [Golgi] + 1-phosphatidyl-1D-myo-inositol (1-16:1, 2-18:1) [Golgi membrane] → inositol-P-ceramide C (C24) [Golgi] + diglyceride (1-16:1, 2-18:1) [Golgi membrane] | several | 2.-.-.- | RHTO_02119 and RHTO_06200 | -
IPC synthase (PI (1-18:0, 2-18:1) ceramide-3 (C24)) | ceramide-3 (C24) [Golgi] + 1-phosphatidyl-1D-myo-inositol (1-18:0, 2-18:1) [Golgi membrane] → inositol-P-ceramide C (C24) [Golgi] + diglyceride (1-18:0, 2-18:1) [Golgi membrane] | several | 2.-.-.- | RHTO_02119 and RHTO_06200 | -
IPC synthase (PI (1-18:1, 2-18:1) ceramide-3 (C24)) | ceramide-3 (C24) [Golgi] + 1-phosphatidyl-1D-myo-inositol (1-18:1, 2-18:1) [Golgi membrane] → inositol-P-ceramide C (C24) [Golgi] + diglyceride (1-18:1, 2-18:1) [Golgi membrane] | several | 2.-.-.- | RHTO_02119 and RHTO_06200 | -
ceramide-3 (C24) [Golgi] SLIME rxn | ceramide-3 (C24) [Golgi] → 0.68414 ceramide backbone [Golgi] + 0.28448 C18:0 chain [cytoplasm] + 0.36864 C24:0 chain [cytoplasm] | several | - | - | -
ceramide transport | ceramide-1 (C26) [Golgi] ⇌ ceramide-1 (C26) [endoplasmic reticulum] | several | - | - | -
ceramide-1 hydroxylase (26C) | ceramide-1 (C26) + H+ + NADPH + oxygen → ceramide-2' (C26) + H2O + NADP(+) | endoplasmic reticulum | 1.-.-.- | RHTO_04128 | -
ceramide-2' (sphinganine:n-C26:0OH) transport | ceramide-2' (C26) [endoplasmic reticulum] ⇌ ceramide-2' (C26) [Golgi] | several | - | - | -
IPC synthase (PI (1-16:0, 2-16:1) ceramide-2' (C26)) | ceramide-2' (C26) [Golgi] + 1-phosphatidyl-1D-myo-inositol (1-16:0, 2-16:1) [Golgi membrane] → inositol-P-ceramide B' (C26) [Golgi] + diglyceride (1-16:0, 2-16:1) [Golgi membrane] | several | 2.-.-.- | RHTO_02119 and RHTO_06200 | -
inositol-P-ceramide B' (C26) [Golgi] SLIME rxn | inositol-P-ceramide B' (C26) [Golgi] → 0.93832 inositol-P-ceramide backbone [Golgi] + 0.28448 C18:0 chain [cytoplasm] + 0.3967 C26:0 chain [cytoplasm] | several | - | - | -
IPC transport | inositol-P-ceramide B' (C26) [Golgi] ⇌ inositol-P-ceramide B' (C26) [endoplasmic reticulum] | several | - | - | -
IPC synthase (PI (1-16:1, 2-16:1) ceramide-2' (C26)) | ceramide-2' (C26) [Golgi] + 1-phosphatidyl-1D-myo-inositol (1-16:1, 2-16:1) [Golgi membrane] → inositol-P-ceramide B' (C26) [Golgi] + diglyceride (1-16:1, 2-16:1) [Golgi membrane] | several | 2.-.-.- | RHTO_02119 and RHTO_06200 | -
IPC synthase (PI (1-18:0, 2-16:1) ceramide-2' (C26)) | ceramide-2' (C26) [Golgi] + 1-phosphatidyl-1D-myo-inositol (1-18:0, 2-16:1) [Golgi membrane] → inositol-P-ceramide B' (C26) [Golgi] + diglyceride (1-18:0, 2-16:1) [Golgi membrane] | several | 2.-.-.- | RHTO_02119 and RHTO_06200 | -
IPC synthase (PI (1-18:1, 2-16:1) ceramide-2' (C26)) | ceramide-2' (C26) [Golgi] + 1-phosphatidyl-1D-myo-inositol (1-18:1, 2-16:1) [Golgi membrane] → inositol-P-ceramide B' (C26) [Golgi] + diglyceride (1-18:1, 2-16:1) [Golgi membrane] | several | 2.-.-.- | RHTO_02119 and RHTO_06200 | -
IPC synthase (PI (1-16:0, 2-18:1) ceramide-2' (C26)) | ceramide-2' (C26) [Golgi] + 1-phosphatidyl-1D-myo-inositol (1-16:0, 2-18:1) [Golgi membrane] → inositol-P-ceramide B' (C26) [Golgi] + diglyceride (1-16:0, 2-18:1) [Golgi membrane] | several | 2.-.-.- | RHTO_02119 and RHTO_06200 | -
IPC synthase (PI (1-16:1, 2-18:1) ceramide-2' (C26)) | ceramide-2' (C26) [Golgi] + 1-phosphatidyl-1D-myo-inositol (1-16:1, 2-18:1) [Golgi membrane] → inositol-P-ceramide B' (C26) [Golgi] + diglyceride (1-16:1, 2-18:1) [Golgi membrane] | several | 2.-.-.- | RHTO_02119 and RHTO_06200 | -
IPC synthase (PI (1-18:0, 2-18:1) ceramide-2' (C26)) | ceramide-2' (C26) [Golgi] + 1-phosphatidyl-1D-myo-inositol (1-18:0, 2-18:1) [Golgi membrane] → inositol-P-ceramide B' (C26) [Golgi] + diglyceride (1-18:0, 2-18:1) [Golgi membrane] | several | 2.-.-.- | RHTO_02119 and RHTO_06200 | -
IPC synthase (PI (1-18:1, 2-18:1) ceramide-2' (C26)) | ceramide-2' (C26) [Golgi] + 1-phosphatidyl-1D-myo-inositol (1-18:1, 2-18:1) [Golgi membrane] → inositol-P-ceramide B' (C26) [Golgi] + diglyceride (1-18:1, 2-18:1) [Golgi membrane] | several | 2.-.-.- | RHTO_02119 and RHTO_06200 | -
ceramide-2' (C26) [Golgi] SLIME rxn | ceramide-2' (C26) [Golgi] → 0.6962 ceramide backbone [Golgi] + 0.28448 C18:0 chain [cytoplasm] + 0.3967 C26:0 chain [cytoplasm] | several | - | - | -
ceramide transport | ceramide-2 (C26) [Golgi] ⇌ ceramide-2 (C26) [endoplasmic reticulum] | several | - | - | -
ceramide-3 synthase (26C) | ceramide-2 (C26) + H+ + NADPH + oxygen → ceramide-3 (C26) + H2O + NADP(+) | endoplasmic reticulum | 1.-.-.- | RHTO_04128 | -
ceramide-4 synthase (26C) | ceramide-3 (C26) + H+ + NADPH + oxygen → ceramide-4 (C26) + H2O + NADP(+) | endoplasmic reticulum | 1.-.-.- | RHTO_04128 | -
ceramide transport | ceramide-4 (C26) [Golgi] ⇌ ceramide-4 (C26) [endoplasmic reticulum] | several | - | - | -
ceramide-3 (Phytosphingosine:n-C26:0OH) transport | ceramide-3 (C26) [endoplasmic reticulum] ⇌ ceramide-3 (C26) [Golgi] | several | - | - | -
IPC synthase (PI (1-16:0, 2-16:1) ceramide-3 (C26)) | ceramide-3 (C26) [Golgi] + 1-phosphatidyl-1D-myo-inositol (1-16:0, 2-16:1) [Golgi membrane] → inositol-P-ceramide C (C26) [Golgi] + diglyceride (1-16:0, 2-16:1) [Golgi membrane] | several | 2.-.-.- | RHTO_02119 and RHTO_06200 | -
inositol-P-ceramide C (C26) [Golgi] SLIME rxn | inositol-P-ceramide C (C26) [Golgi] → 0.95432 inositol-P-ceramide backbone [Golgi] + 0.28448 C18:0 chain [cytoplasm] + 0.3967 C26:0 chain [cytoplasm] | several | - | - | -
IPC transport | inositol-P-ceramide C (C26) [Golgi] ⇌ inositol-P-ceramide C (C26) [endoplasmic reticulum] | several | - | - | -
IPC synthase (PI (1-16:1, 2-16:1) ceramide-3 (C26)) | ceramide-3 (C26) [Golgi] + 1-phosphatidyl-1D-myo-inositol (1-16:1, 2-16:1) [Golgi membrane] → inositol-P-ceramide C (C26) [Golgi] + diglyceride (1-16:1, 2-16:1) [Golgi membrane] | several | 2.-.-.- | RHTO_02119 and RHTO_06200 | -
IPC synthase (PI (1-18:0, 2-16:1) ceramide-3 (C26)) | ceramide-3 (C26) [Golgi] + 1-phosphatidyl-1D-myo-inositol (1-18:0, 2-16:1) [Golgi membrane] → inositol-P-ceramide C (C26) [Golgi] + diglyceride (1-18:0, 2-16:1) [Golgi membrane] | several | 2.-.-.- | RHTO_02119 and RHTO_06200 | -
IPC synthase (PI (1-18:1, 2-16:1) ceramide-3 (C26)) | ceramide-3 (C26) [Golgi] + 1-phosphatidyl-1D-myo-inositol (1-18:1, 2-16:1) [Golgi membrane] → inositol-P-ceramide C (C26) [Golgi] + diglyceride (1-18:1, 2-16:1) [Golgi membrane] | several | 2.-.-.- | RHTO_02119 and RHTO_06200 | -
IPC synthase (PI (1-16:0, 2-18:1) ceramide-3 (C26)) | ceramide-3 (C26) [Golgi] + 1-phosphatidyl-1D-myo-inositol (1-16:0, 2-18:1) [Golgi membrane] → inositol-P-ceramide C (C26) [Golgi] + diglyceride (1-16:0, 2-18:1) [Golgi membrane] | several | 2.-.-.- | RHTO_02119 and RHTO_06200 | -
IPC synthase (PI (1-16:1, 2-18:1) ceramide-3 (C26)) | ceramide-3 (C26) [Golgi] + 1-phosphatidyl-1D-myo-inositol (1-16:1, 2-18:1) [Golgi membrane] → inositol-P-ceramide C (C26) [Golgi] + diglyceride (1-16:1, 2-18:1) [Golgi membrane] | several | 2.-.-.- | RHTO_02119 and RHTO_06200 | -
IPC synthase (PI (1-18:0, 2-18:1) ceramide-3 (C26)) | ceramide-3 (C26) [Golgi] + 1-phosphatidyl-1D-myo-inositol (1-18:0, 2-18:1) [Golgi membrane] → inositol-P-ceramide C (C26) [Golgi] + diglyceride (1-18:0, 2-18:1) [Golgi membrane] | several | 2.-.-.- | RHTO_02119 and RHTO_06200 | -
IPC synthase (PI (1-18:1, 2-18:1) ceramide-3 (C26)) | ceramide-3 (C26) [Golgi] + 1-phosphatidyl-1D-myo-inositol (1-18:1, 2-18:1) [Golgi membrane] → inositol-P-ceramide C (C26) [Golgi] + diglyceride (1-18:1, 2-18:1) [Golgi membrane] | several | 2.-.-.- | RHTO_02119 and RHTO_06200 | -
ceramide-3 (C26) [Golgi] SLIME rxn | ceramide-3 (C26) [Golgi] → 0.71219 ceramide backbone [Golgi] + 0.28448 C18:0 chain [cytoplasm] + 0.3967 C26:0 chain [cytoplasm] | several | - | - | -
CO2 transport | carbon dioxide [cytoplasm] ⇌ carbon dioxide [endoplasmic reticulum] | several | - | - | -
CO2 transport | carbon dioxide [nucleus] ⇌ carbon dioxide [cytoplasm] | several | - | - | -
CO2 transport | carbon dioxide [cytoplasm] ⇌ carbon dioxide [peroxisome] | several | - | - | -
CO2 transport | carbon dioxide [cytoplasm] ⇌ carbon dioxide [mitochondrion] | several | - | - | -
CO2 transport | carbon dioxide [cytoplasm] ⇌ carbon dioxide [extracellular] | several | - | - | -
coenzyme A transport | coenzyme A [cytoplasm] ⇌ coenzyme A [endoplasmic reticulum] | several | - | - | -
coenzyme A transport | coenzyme A [cytoplasm] ⇌ coenzyme A [nucleus] | several | - | - | -
coenzyme A transport | coenzyme A [peroxisome] ⇌ coenzyme A [cytoplasm] | several | - | - | -
cytidylate kinase (CMP) | ATP + CMP → ADP + CDP | cytoplasm | - | RHTO_06216 | -
CDP transport | CDP [cytoplasm] ⇌ CDP [nucleus] | several | - | - | -
cytidylate kinase (dCMP) | ATP + dCMP ⇌ ADP + dCDP | cytoplasm | - | RHTO_06216 | -
dCDP transport | dCDP [cytoplasm] ⇌ dCDP [nucleus] | several | - | - | -
D-arabinose transport | D-arabinose [extracellular] ⇌ D-arabinose [cytoplasm] | several | - | - | -
D-arabinose 1-dehydrogenase (NAD) | D-arabinose + NAD → D-arabinono-1,4-lactone + H+ + NADH | cytoplasm | 1.1.1.116 | RHTO_05579 | -
D-erythrose 4-phosphate transport | D-erythrose 4-phosphate [cytoplasm] ⇌ D-erythrose 4-phosphate [mitochondrion] | several | - | - | -
D-glucosamine 6-phosphate uniport | alpha-D-glucosamine 6-phosphate [extracellular] ⇌ alpha-D-glucosamine 6-phosphate [cytoplasm] | several | - | - | -
D-sorbitol transport | D-glucitol [extracellular] ⇌ D-glucitol [cytoplasm] | several | - | - | -
D-xylose transport | D-xylose [extracellular] ⇌ D-xylose [cytoplasm] | several | - | - | -
deamino-NAD+ diffusion | deamido-NAD(+) [cytoplasm] ⇌ deamido-NAD(+) [nucleus] | several | - | - | -
deoxyadenosine transport | 2'-deoxyadenosine [extracellular] → 2'-deoxyadenosine [cytoplasm] | several | - | - | -
deoxyinosine transport | 2'-deoxyinosine [extracellular] → 2'-deoxyinosine [cytoplasm] | several | - | - | -
dGDP transport | dGDP [cytoplasm] ⇌ dGDP [nucleus] | several | - | - | -
dihydrofolate transport | dihydrofolic acid [cytoplasm] ⇌ dihydrofolic acid [mitochondrion] | several | - | - | -
dihydropteroate transport | 7,8-dihydropteroate [cytoplasm] ⇌ 7,8-dihydropteroate [mitochondrion] | several | - | - | -
dihydroxyacetone phosphate transport | dihydroxyacetone phosphate [mitochondrion] ⇌ dihydroxyacetone phosphate [cytoplasm] | several | - | - | -
dihydroxyacetone phosphate transport, cytoplasm-ER membrane | dihydroxyacetone phosphate [cytoplasm] ⇌ dihydroxyacetone phosphate [endoplasmic reticulum membrane] | several | - | - | -
dihydroxyacetone phosphate transport, cytoplasm-lipid particle | dihydroxyacetone phosphate [cytoplasm] ⇌ dihydroxyacetone phosphate [lipid particle] | several | - | - | -
diphosphate transport | diphosphate [cytoplasm] ⇌ diphosphate [peroxisome] | several | - | - | -
dolichol phosphate transport | dolichyl phosphate [cytoplasm] ⇌ dolichyl phosphate [endoplasmic reticulum] | several | - | - | -
UDP-N-acetyl-D-glucosamine:dolichyl-phosphate N-acetyl-D-glucosamine phosphotransferase | dolichyl phosphate + UDP-N-acetyl-alpha-D-glucosamine ⇌ N-Acetyl-D-glucosaminyldiphosphodolichol + UMP | endoplasmic reticulum | 2.7.8.15 | RHTO_05521 | -
Alpha-1,2-mannosyltransferase ALG9 (EC 2.4.1.259) (EC 2.4.1.261) (Asparagine-linked glycosylation protein 9) (Dol-P-Man:Man(6)GlcNAc(2)-PP-Dol alpha-1,2-mannosyltransferase) (Dol-P-Man:Man(8)GlcNAc(2)-PP-Dol alpha-1,2-mannosyltransferase) | dolichyl D-mannosyl phosphate + G10595 ⇌ dolichyl phosphate + H+ + G10596 | endoplasmic reticulum | 2.4.1.259, 2.4.1.261 | RHTO_00321 | -
Alpha-1,2-mannosyltransferase ALG9 (EC 2.4.1.259) (EC 2.4.1.261) (Asparagine-linked glycosylation protein 9) (Dol-P-Man:Man(6)GlcNAc(2)-PP-Dol alpha-1,2-mannosyltransferase) (Dol-P-Man:Man(8)GlcNAc(2)-PP-Dol alpha-1,2-mannosyltransferase) | dolichyl D-mannosyl phosphate + G10597 ⇌ dolichyl phosphate + G00007 | endoplasmic reticulum | 2.4.1.259, 2.4.1.261 | RHTO_00321 | -
Dol-P-Man:Man(7)GlcNAc(2)-PP-Dol alpha-1,6-mannosyltransferase (EC 2.4.1.260) (Asparagine-linked glycosylation protein 12) (Dolichyl-P-Man:Man(7)GlcNAc(2)-PP-dolichyl-alpha-1,6-mannosyltransferase) (Extracellular mutant protein 39) (Mannosyltransferase ALG12) | dolichyl D-mannosyl phosphate + G10596 ⇌ dolichyl phosphate + G10597 | endoplasmic reticulum | 2.4.1.260 | RHTO_05449 | -
dolichyl beta-D-glucosyl phosphate:D-Man-alpha-(1->2)-D-Man-alpha-(1->2)-D-Man-alpha-(1->3)-[D-Man-alpha-(1->2)-D-Man-alpha-(1->3)-[D-Man-alpha-(1->2)-D-Man-alpha-(1->6)]-D-Man-alpha-(1->6)]-D-Man-beta-(1->4)-D-GlcNAc-beta-(1->4)-D-GlcNAc-diphosphodolichol alpha-1,3-glucosyltransferase | Dolichyl beta-D-glucosyl phosphate + G00007 ⇌ dolichyl phosphate + H+ + G10598 | endoplasmic reticulum | 2.4.1.267 | RHTO_07577 | -
dolichyl beta-D-glucosyl phosphate:D-Glc-alpha-(1->3)-D-Man-alpha-(1->2)-D-Man-alpha-(1->2)-D-Man-alpha-(1->3)-[D-Man-alpha-(1->2)-D-Man-alpha-(1->3)-[D-Man-alpha-(1->2)-D-Man-alpha-(1->6)]-D-Man-alpha-(1->6)]-D-Man-beta-(1->4)-D-GlcNAc-beta-(1->4)-D-GlcNAc-diphosphodolichol alpha-1,3-glucosyltransferase | Dolichyl beta-D-glucosyl phosphate + G10598 ⇌ dolichyl phosphate + H+ + G10599 | endoplasmic reticulum | 2.4.1.265 | RHTO_02439 | -
UDPglucose:dolichyl-phosphate beta-D-glucosyltransferase | dolichyl phosphate + UDP-D-glucose ⇌ UDP + Dolichyl beta-D-glucosyl phosphate | endoplasmic reticulum | 2.4.1.117 | RHTO_00715 | -
dTTP uniport | dTTP [extracellular] ⇌ dTTP [cytoplasm] | several | - | - | -
dTTP diphosphohydrolase | dTTP + H2O → diphosphate + dTMP + H+ | cytoplasm | 3.6.1.9 | RHTO_07202 | -
dUDP diffusion | dUDP [cytoplasm] ⇌ dUDP [nucleus] | several | - | - | -
dUMP transport | dUMP [cytoplasm] ⇌ dUMP [nucleus] | several | - | - | -
farnesyl diphosphate transport | farnesyl diphosphate [cytoplasm] ⇌ farnesyl diphosphate [mitochondrion] | several | - | - | -
myristate (n-C14:0) transport | myristate [extracellular] ⇌ myristate [cytoplasm] | several | - | - | -
fatty acid transport | myristate [cytoplasm] ⇌ myristate [peroxisome] | several | - | - | -
myristate transport, cytoplasm-ER membrane | myristate [cytoplasm] ⇌ myristate [endoplasmic reticulum membrane] | several | - | - | -
myristate transport, ER membrane-lipid particle | myristate [endoplasmic reticulum membrane] ⇌ myristate [lipid particle] | several | - | - | -
FMN adenylyltransferase | ATP + FMN + H+ → diphosphate + FAD | mitochondrion | - | RHTO_00614 | -
formate transport | formate [mitochondrion] → formate [cytoplasm] | several | - | - | -
formate transport | formate [extracellular] ⇌ formate [cytoplasm] | several | - | - | -
GDP transport | GDP [Golgi] ⇌ GDP [cytoplasm] | several | - | - | -
GDP transport | GDP [cytoplasm] ⇌ GDP [nucleus] | several | - | - | -
glycerol-3-phosphate shuttle | glycerol 3-phosphate [cytoplasm] ⇌ glycerol 3-phosphate [mitochondrion] | several | - | - | -
glycerol 3-phosphate transport, mitochondrion-mitochondrial membrane | glycerol 3-phosphate [mitochondrion] ⇌ glycerol 3-phosphate [mitochondrial membrane] | several | - | - | -
phosphatidylglycerolphosphate synthase (1-18:0, 2-18:1), mitochondrial membrane | CDP-diacylglycerol (1-18:0, 2-18:1) + glycerol 3-phosphate → 3-(3-sn-phosphatidyl)-sn-glycerol 1-phosphate (1-18:0, 2-18:1) + H+ + CMP | mitochondrial membrane | - | RHTO_04998 | -
PGP phosphatase (1-18:0, 2-18:1), mitochondrial membrane | 3-(3-sn-phosphatidyl)-sn-glycerol 1-phosphate (1-18:0, 2-18:1) + H2O → phosphatidylglycerol (1-18:0, 2-18:1) + phosphate | mitochondrial membrane | - | RHTO_07538 | -
CL synthase (1-18:0, 2-18:1, 3-18:0, 4-18:1), mitochondrial membrane | CDP-diacylglycerol (1-18:0, 2-18:1) + phosphatidylglycerol (1-18:0, 2-18:1) → cardiolipin (1-18:0, 2-18:1, 3-18:0, 4-18:1) + H+ + CMP | mitochondrial membrane | - | RHTO_02172 | -
CL (1-18:0, 2-18:1, 3-18:0, 4-18:1) phospholipase (1-position), mitochondrial membrane | cardiolipin (1-18:0, 2-18:1, 3-18:0, 4-18:1) + H2O → monolysocardiolipin (2-18:1, 3-18:0, 4-18:1) + H+ + stearate | mitochondrial membrane | - | - | -
stearate transport, mitochondrial membrane-cytoplasm | stearate [mitochondrial membrane] ⇌ stearate [cytoplasm] | several | - | - | -
octadecanoate (n-C18:0) transport | stearate [cytoplasm] ⇌ stearate [peroxisome] | several | - | - | -
octadecanoate (n-C18:0) transport | stearate [extracellular] ⇌ stearate [cytoplasm] | several | - | - | -
stearate transport, cytoplasm-ER membrane | stearate [cytoplasm] ⇌ stearate [endoplasmic reticulum membrane] | several | - | - | -
stearate transport, cell envelope-cytoplasm | stearate [cell envelope] ⇌ stearate [cytoplasm] | several | - | - | -
stearate [cytoplasm] SLIME rxn | stearate → 0.28347 fatty acid backbone + 0.28448 C18:0 chain | cytoplasm | - | - | -
CL (1-18:0, 2-18:1, 3-18:0, 4-18:1) phospholipase (3-position), mitochondrial membrane | cardiolipin (1-18:0, 2-18:1, 3-18:0, 4-18:1) + H2O → monolysocardiolipin (1-18:0, 2-18:1, 4-18:1) + H+ + stearate | mitochondrial membrane | - | - | -
cardiolipin (1-18:0, 2-18:1, 3-18:0, 4-18:1) SLIME rxn | cardiolipin (1-18:0, 2-18:1, 3-18:0, 4-18:1) [mitochondrial membrane] → 1.462 cardiolipin backbone [mitochondrial membrane] + 0.56896 C18:0 chain [cytoplasm] + 0.56492 C18:1 chain [cytoplasm] | several | - | - | -
cardiolipin transport | cardiolipin backbone [mitochondrial membrane] → cardiolipin backbone [cytoplasm] | several | - | - | -
CL synthase (1-18:1, 2-18:1, 3-18:0, 4-18:1), mitochondrial membrane | CDP-diacylglycerol (1-18:1, 2-18:1) + phosphatidylglycerol (1-18:0, 2-18:1) → cardiolipin (1-18:1, 2-18:1, 3-18:0, 4-18:1) + H+ + CMP | mitochondrial membrane | - | RHTO_02172 | -
CL (1-18:1, 2-18:1, 3-18:0, 4-18:1) phospholipase (1-position), mitochondrial membrane | cardiolipin (1-18:1, 2-18:1, 3-18:0, 4-18:1) + H2O → monolysocardiolipin (2-18:1, 3-18:0, 4-18:1) + oleate + H+ | mitochondrial membrane | - | - | -
CL (1-18:1, 2-18:1, 3-18:0, 4-18:1) phospholipase (3-position), mitochondrial membrane | cardiolipin (1-18:1, 2-18:1, 3-18:0, 4-18:1) + H2O → monolysocardiolipin (1-18:1, 2-18:1, 4-18:1) + H+ + stearate | mitochondrial membrane | - | - | -
cardiolipin (1-18:1, 2-18:1, 3-18:0, 4-18:1) SLIME rxn | cardiolipin (1-18:1, 2-18:1, 3-18:0, 4-18:1) [mitochondrial membrane] → 1.46 cardiolipin backbone [mitochondrial membrane] + 0.28448 C18:0 chain [cytoplasm] + 0.84738 C18:1 chain [cytoplasm] | several | - | - | -
CL synthase (1-18:2, 2-18:1, 3-18:0, 4-18:1), mitochondrial membrane | CDP-diacylglycerol (1-18:2, 2-18:1) + phosphatidylglycerol (1-18:0, 2-18:1) → cardiolipin (1-18:2, 2-18:1, 3-18:0, 4-18:1) + H+ + CMP | mitochondrial membrane | - | RHTO_02172 | -
CL (1-18:2, 2-18:1, 3-18:0, 4-18:1) phospholipase (1-position), mitochondrial membrane | cardiolipin (1-18:2, 2-18:1, 3-18:0, 4-18:1) + H2O → linoleate + monolysocardiolipin (2-18:1, 3-18:0, 4-18:1) + H+ | mitochondrial membrane | - | - | -
CL (1-18:2, 2-18:1, 3-18:0, 4-18:1) phospholipase (3-position), mitochondrial membrane | cardiolipin (1-18:2, 2-18:1, 3-18:0, 4-18:1) + H2O → monolysocardiolipin (1-18:2, 2-18:1, 4-18:1) + H+ + stearate | mitochondrial membrane | - | - | -
cardiolipin (1-18:2, 2-18:1, 3-18:0, 4-18:1) SLIME rxn | cardiolipin (1-18:2, 2-18:1, 3-18:0, 4-18:1) [mitochondrial membrane] → 0.28044 C18:2 chain [cytoplasm] + 1.458 cardiolipin backbone [mitochondrial membrane] + 0.28448 C18:0 chain [cytoplasm] + 0.56492 C18:1 chain [cytoplasm] | several | - | - | -
CL synthase (1-18:3, 2-18:1, 3-18:0, 4-18:1), mitochondrial membrane | CDP-diacylglycerol (1-18:3, 2-18:1) + phosphatidylglycerol (1-18:0, 2-18:1) → cardiolipin (1-18:3, 2-18:1, 3-18:0, 4-18:1) + H+ + CMP | mitochondrial membrane | - | RHTO_02172 | -
CL (1-18:3, 2-18:1, 3-18:0, 4-18:1) phospholipase (1-position), mitochondrial membrane | cardiolipin (1-18:3, 2-18:1, 3-18:0, 4-18:1) + H2O → linolenate + monolysocardiolipin (2-18:1, 3-18:0, 4-18:1) + H+ | mitochondrial membrane | - | - | -
CL (1-18:3, 2-18:1, 3-18:0, 4-18:1) phospholipase (3-position), mitochondrial membrane | cardiolipin (1-18:3, 2-18:1, 3-18:0, 4-18:1) + H2O → monolysocardiolipin (1-18:3, 2-18:1, 4-18:1) + H+ + stearate | mitochondrial membrane | - | - | -
cardiolipin (1-18:3, 2-18:1, 3-18:0, 4-18:1) SLIME rxn | cardiolipin (1-18:3, 2-18:1, 3-18:0, 4-18:1) [mitochondrial membrane] → 0.27843 C18:3 chain [cytoplasm] + 1.456 cardiolipin backbone [mitochondrial membrane] + 0.28448 C18:0 chain [cytoplasm] + 0.56492 C18:1 chain [cytoplasm] | several | - | - | -
CL synthase (1-18:0, 2-18:2, 3-18:0, 4-18:1), mitochondrial membrane | CDP-diacylglycerol (1-18:0, 2-18:2) + phosphatidylglycerol (1-18:0, 2-18:1) → cardiolipin (1-18:0, 2-18:2, 3-18:0, 4-18:1) + H+ + CMP | mitochondrial membrane | - | RHTO_02172 | -
CL (1-18:0, 2-18:2, 3-18:0, 4-18:1) phospholipase (1-position), mitochondrial membrane | cardiolipin (1-18:0, 2-18:2, 3-18:0, 4-18:1) + H2O → monolysocardiolipin (2-18:2, 3-18:0, 4-18:1) + H+ + stearate | mitochondrial membrane | - | - | -
CL (1-18:0, 2-18:2, 3-18:0, 4-18:1) phospholipase (3-position), mitochondrial membrane | cardiolipin (1-18:0, 2-18:2, 3-18:0, 4-18:1) + H2O → monolysocardiolipin (1-18:0, 2-18:2, 4-18:1) + H+ + stearate | mitochondrial membrane | - | - | -
cardiolipin (1-18:0, 2-18:2, 3-18:0, 4-18:1) SLIME rxn | cardiolipin (1-18:0, 2-18:2, 3-18:0, 4-18:1) [mitochondrial membrane] → 0.28044 C18:2 chain [cytoplasm] + 1.46 cardiolipin backbone [mitochondrial membrane] + 0.56896 C18:0 chain [cytoplasm] + 0.28246 C18:1 chain [cytoplasm] | several | - | - | -
CL synthase (1-18:2, 2-18:2, 3-18:0, 4-18:1), mitochondrial membrane | CDP-diacylglycerol (1-18:2, 2-18:2) + phosphatidylglycerol (1-18:0, 2-18:1) → cardiolipin (1-18:2, 2-18:2, 3-18:0, 4-18:1) + H+ + CMP | mitochondrial membrane | - | RHTO_02172 | -
CL (1-18:2, 2-18:2, 3-18:0, 4-18:1) phospholipase (1-position), mitochondrial membrane | cardiolipin (1-18:2, 2-18:2, 3-18:0, 4-18:1) + H2O → linoleate + monolysocardiolipin (2-18:2, 3-18:0, 4-18:1) + H+ | mitochondrial membrane | - | - | -
CL (1-18:2, 2-18:2, 3-18:0, 4-18:1) phospholipase (3-position), mitochondrial membrane | cardiolipin (1-18:2, 2-18:2, 3-18:0, 4-18:1) + H2O → monolysocardiolipin (1-18:2, 2-18:2, 4-18:1) + H+ + stearate | mitochondrial membrane | - | - | -
cardiolipin (1-18:2, 2-18:2, 3-18:0, 4-18:1) SLIME rxn | cardiolipin (1-18:2, 2-18:2, 3-18:0, 4-18:1) [mitochondrial membrane] → 0.56088 C18:2 chain [cytoplasm] + 1.456 cardiolipin backbone [mitochondrial membrane] + 0.28448 C18:0 chain [cytoplasm] + 0.28246 C18:1 chain [cytoplasm] | several | - | - | -
CL synthase (1-18:3, 2-18:2, 3-18:0, 4-18:1), mitochondrial membrane | CDP-diacylglycerol (1-18:3, 2-18:2) + phosphatidylglycerol (1-18:0, 2-18:1) → cardiolipin (1-18:3, 2-18:2, 3-18:0, 4-18:1) + H+ + CMP | mitochondrial membrane | - | RHTO_02172 | -
CL (1-18:3, 2-18:2, 3-18:0, 4-18:1) phospholipase (1-position), mitochondrial membrane | cardiolipin (1-18:3, 2-18:2, 3-18:0, 4-18:1) + H2O → linolenate + monolysocardiolipin (2-18:2, 3-18:0, 4-18:1) + H+ | mitochondrial membrane | - | - | -
CL (1-18:3, 2-18:2, 3-18:0, 4-18:1) phospholipase (3-position), mitochondrial membrane | cardiolipin (1-18:3, 2-18:2, 3-18:0, 4-18:1) + H2O → monolysocardiolipin (1-18:3, 2-18:2, 4-18:1) + H+ + stearate | mitochondrial membrane | - | - | -
cardiolipin (1-18:3, 2-18:2, 3-18:0, 4-18:1) SLIME rxn | cardiolipin (1-18:3, 2-18:2, 3-18:0, 4-18:1) [mitochondrial membrane] → 0.28044 C18:2 chain [cytoplasm] + 0.27843 C18:3 chain [cytoplasm] + 1.454 cardiolipin backbone [mitochondrial membrane] + 0.28448 C18:0 chain [cytoplasm] + 0.28246 C18:1 chain [cytoplasm] | several | - | - | -
CL synthase (1-18:0, 2-18:3, 3-18:0, 4-18:1), mitochondrial membrane | CDP-diacylglycerol (1-18:0, 2-18:3) + phosphatidylglycerol (1-18:0, 2-18:1) → cardiolipin (1-18:0, 2-18:3, 3-18:0, 4-18:1) + H+ + CMP | mitochondrial membrane | - | RHTO_02172 | -
CL (1-18:0, 2-18:3, 3-18:0, 4-18:1) phospholipase (1-position), mitochondrial membrane | cardiolipin (1-18:0, 2-18:3, 3-18:0, 4-18:1) + H2O → monolysocardiolipin (2-18:3, 3-18:0, 4-18:1) + H+ + stearate | mitochondrial membrane | - | - | -
CL (1-18:0, 2-18:3, 3-18:0, 4-18:1) phospholipase (3-position), mitochondrial membrane | cardiolipin (1-18:0, 2-18:3, 3-18:0, 4-18:1) + H2O → monolysocardiolipin (1-18:0, 2-18:3, 4-18:1) + H+ + stearate | mitochondrial membrane | - | - | -
cardiolipin (1-18:0, 2-18:3, 3-18:0, 4-18:1) SLIME rxn | cardiolipin (1-18:0, 2-18:3, 3-18:0, 4-18:1) [mitochondrial membrane] → 0.27843 C18:3 chain [cytoplasm] + 1.458 cardiolipin backbone [mitochondrial membrane] + 0.56896 C18:0 chain [cytoplasm] + 0.28246 C18:1 chain [cytoplasm] | several | - | - | -
CL synthase (1-18:3, 2-18:3, 3-18:0, 4-18:1), mitochondrial membrane | CDP-diacylglycerol (1-18:3, 2-18:3) + phosphatidylglycerol (1-18:0, 2-18:1) → cardiolipin (1-18:3, 2-18:3, 3-18:0, 4-18:1) + H+ + CMP | mitochondrial membrane | - | RHTO_02172 | -
CL (1-18:3, 2-18:3, 3-18:0, 4-18:1) phospholipase (1-position), mitochondrial membrane | cardiolipin (1-18:3, 2-18:3, 3-18:0, 4-18:1) + H2O → linolenate + monolysocardiolipin (2-18:3, 3-18:0, 4-18:1) + H+ | mitochondrial membrane | - | - | -
CL (1-18:3, 2-18:3, 3-18:0, 4-18:1) phospholipase (3-position), mitochondrial membrane | cardiolipin (1-18:3, 2-18:3, 3-18:0, 4-18:1) + H2O → monolysocardiolipin (1-18:3, 2-18:3, 4-18:1) + H+ + stearate | mitochondrial membrane | - | - | -
cardiolipin (1-18:3, 2-18:3, 3-18:0, 4-18:1) SLIME rxn | cardiolipin (1-18:3, 2-18:3, 3-18:0, 4-18:1) [mitochondrial membrane] → 0.55686 C18:3 chain [cytoplasm] + 1.4519 cardiolipin backbone [mitochondrial membrane] + 0.28448 C18:0 chain [cytoplasm] + 0.28246 C18:1 chain [cytoplasm] | several | - | - | -
phosphatidylglycerolphosphate synthase (1-18:1, 2-18:1), mitochondrial membrane | CDP-diacylglycerol (1-18:1, 2-18:1) + glycerol 3-phosphate → 3-(3-sn-phosphatidyl)-sn-glycerol 1-phosphate (1-18:1, 2-18:1) + H+ + CMP | mitochondrial membrane | - | RHTO_04998 | -
PGP phosphatase (1-18:1, 2-18:1), mitochondrial membrane | 3-(3-sn-phosphatidyl)-sn-glycerol 1-phosphate (1-18:1, 2-18:1) + H2O → phosphatidylglycerol (1-18:1, 2-18:1) + phosphate | mitochondrial membrane | - | RHTO_07538 | -
CL synthase (1-18:1, 2-18:1, 3-18:1, 4-18:1), mitochondrial membrane | CDP-diacylglycerol (1-18:1, 2-18:1) + phosphatidylglycerol (1-18:1, 2-18:1) → cardiolipin (1-18:1, 2-18:1, 3-18:1, 4-18:1) + H+ + CMP | mitochondrial membrane | - | RHTO_02172 | -
CL (1-18:1, 2-18:1, 3-18:1, 4-18:1) phospholipase (1-position), mitochondrial membrane | cardiolipin (1-18:1, 2-18:1, 3-18:1, 4-18:1) + H2O → monolysocardiolipin (2-18:1, 3-18:1, 4-18:1) + oleate + H+ | mitochondrial membrane | - | - | -
CL (1-18:1, 2-18:1, 3-18:1, 4-18:1) phospholipase (3-position), mitochondrial membrane | cardiolipin (1-18:1, 2-18:1, 3-18:1, 4-18:1) + H2O → oleate + monolysocardiolipin (1-18:1, 2-18:1, 4-18:1) + H+ | mitochondrial membrane | - | - | -
cardiolipin (1-18:1, 2-18:1, 3-18:1, 4-18:1) SLIME rxn | cardiolipin (1-18:1, 2-18:1, 3-18:1, 4-18:1) [mitochondrial membrane] → 1.458 cardiolipin backbone [mitochondrial membrane] + 1.1298 C18:1 chain [cytoplasm] | several | - | - | -
CL synthase (1-18:2, 2-18:1, 3-18:1, 4-18:1), mitochondrial membrane | CDP-diacylglycerol (1-18:2, 2-18:1) + phosphatidylglycerol (1-18:1, 2-18:1) → cardiolipin (1-18:2, 2-18:1, 3-18:1, 4-18:1) + H+ + CMP | mitochondrial membrane | - | RHTO_02172 | -
CL (1-18:2, 2-18:1, 3-18:1, 4-18:1) phospholipase (1-position), mitochondrial membrane | cardiolipin (1-18:2, 2-18:1, 3-18:1, 4-18:1) + H2O → linoleate + monolysocardiolipin (2-18:1, 3-18:1, 4-18:1) + H+ | mitochondrial membrane | - | - | -
CL (1-18:2, 2-18:1, 3-18:1, 4-18:1) phospholipase (3-position), mitochondrial membrane | cardiolipin (1-18:2, 2-18:1, 3-18:1, 4-18:1) + H2O → oleate + monolysocardiolipin (1-18:2, 2-18:1, 4-18:1) + H+ | mitochondrial membrane | - | - | -
cardiolipin (1-18:2, 2-18:1, 3-18:1, 4-18:1) SLIME rxn | cardiolipin (1-18:2, 2-18:1, 3-18:1, 4-18:1) [mitochondrial membrane] → 0.28044 C18:2 chain [cytoplasm] + 1.456 cardiolipin backbone [mitochondrial membrane] + 0.84738 C18:1 chain [cytoplasm] | several | - | - | -
CL synthase (1-18:3, 2-18:1, 3-18:1, 4-18:1), mitochondrial membrane | CDP-diacylglycerol (1-18:3, 2-18:1) + phosphatidylglycerol (1-18:1, 2-18:1) → cardiolipin (1-18:3, 2-18:1, 3-18:1, 4-18:1) + H+ + CMP | mitochondrial membrane | - | RHTO_02172 | -
CL (1-18:3, 2-18:1, 3-18:1, 4-18:1) phospholipase (1-position), mitochondrial membrane | cardiolipin (1-18:3, 2-18:1, 3-18:1, 4-18:1) + H2O → linolenate + monolysocardiolipin (2-18:1, 3-18:1, 4-18:1) + H+ | mitochondrial membrane | - | - | -
CL (1-18:3, 2-18:1, 3-18:1, 4-18:1) phospholipase (3-position), mitochondrial membrane | cardiolipin (1-18:3, 2-18:1, 3-18:1, 4-18:1) + H2O → oleate + monolysocardiolipin (1-18:3, 2-18:1, 4-18:1) + H+ | mitochondrial membrane | - | - | -
cardiolipin (1-18:3, 2-18:1, 3-18:1, 4-18:1) SLIME rxn | cardiolipin (1-18:3, 2-18:1, 3-18:1, 4-18:1) [mitochondrial membrane] → 0.27843 C18:3 chain [cytoplasm] + 1.454 cardiolipin backbone [mitochondrial membrane] + 0.84738 C18:1 chain [cytoplasm] | several | - | - | -
CL synthase (1-18:2, 2-18:2, 3-18:1, 4-18:1), mitochondrial membrane | CDP-diacylglycerol (1-18:2, 2-18:2) + phosphatidylglycerol (1-18:1, 2-18:1) → cardiolipin (1-18:2, 2-18:2, 3-18:1, 4-18:1) + H+ + CMP | mitochondrial membrane | - | RHTO_02172 | -
CL (1-18:2, 2-18:2, 3-18:1, 4-18:1) phospholipase (1-position), mitochondrial membrane | cardiolipin (1-18:2, 2-18:2, 3-18:1, 4-18:1) + H2O → linoleate + monolysocardiolipin (2-18:2, 3-18:1, 4-18:1) + H+ | mitochondrial membrane | - | - | -
CL (1-18:2, 2-18:2, 3-18:1, 4-18:1) phospholipase (3-position), mitochondrial membrane | cardiolipin (1-18:2, 2-18:2, 3-18:1, 4-18:1) + H2O → oleate + monolysocardiolipin (1-18:2, 2-18:2, 4-18:1) + H+ | mitochondrial membrane | - | - | -
cardiolipin (1-18:2, 2-18:2, 3-18:1, 4-18:1) SLIME rxn | cardiolipin (1-18:2, 2-18:2, 3-18:1, 4-18:1) [mitochondrial membrane] → 0.56088 C18:2 chain [cytoplasm] + 1.4539 cardiolipin backbone [mitochondrial membrane] + 0.56492 C18:1 chain [cytoplasm] | several | - | - | -
CL synthase (1-18:3, 2-18:2, 3-18:1, 4-18:1), mitochondrial membrane | CDP-diacylglycerol (1-18:3, 2-18:2) + phosphatidylglycerol (1-18:1, 2-18:1) → cardiolipin (1-18:3, 2-18:2, 3-18:1, 4-18:1) + H+ + CMP | mitochondrial membrane | - | RHTO_02172 | -
CL (1-18:3, 2-18:2, 3-18:1, 4-18:1) phospholipase (1-position), mitochondrial membrane | cardiolipin (1-18:3, 2-18:2, 3-18:1, 4-18:1) + H2O → linolenate + monolysocardiolipin (2-18:2, 3-18:1, 4-18:1) + H+ | mitochondrial membrane | - | - | -
CL (1-18:3, 2-18:2, 3-18:1, 4-18:1) phospholipase (3-position), mitochondrial membrane | cardiolipin (1-18:3, 2-18:2, 3-18:1, 4-18:1) + H2O → oleate + monolysocardiolipin (1-18:3, 2-18:2, 4-18:1) + H+ | mitochondrial membrane | - | - | -
cardiolipin (1-18:3, 2-18:2, 3-18:1, 4-18:1) SLIME rxn | cardiolipin (1-18:3, 2-18:2, 3-18:1, 4-18:1) [mitochondrial membrane] → 0.28044 C18:2 chain [cytoplasm] + 0.27843 C18:3 chain [cytoplasm] + 1.4519 cardiolipin backbone [mitochondrial membrane] + 0.56492 C18:1 chain [cytoplasm] | several | - | - | -
CL synthase (1-18:3, 2-18:3, 3-18:1, 4-18:1), mitochondrial membrane | CDP-diacylglycerol (1-18:3, 2-18:3) + phosphatidylglycerol (1-18:1, 2-18:1) → cardiolipin (1-18:3, 2-18:3, 3-18:1, 4-18:1) + H+ + CMP | mitochondrial membrane | - | RHTO_02172 | -